Organism: Corythaeola cristata. Proteins placed by automatic annotation (unreviewed entries).

Sub-pathway: nicotinamide D-ribonucleotide from 5-phospho-alpha-D-ribose 1-diphosphate and nicotinamide
Step 1 of 1: nicotinamide phosphoribosyltransferase (EC 2.4.2.12). Genes: Nampt (CORCRI_R04114, A0A851LCQ0)
  beta-nicotinamide D-ribonucleotide + diphosphate = 5-phospho-alpha-D-ribose 1-diphosphate + nicotinamide + H(+) [RHEA:16149]

Sub-pathway: nicotinate D-ribonucleotide from nicotinate
Step 1 of 1: nicotinate phosphoribosyltransferase (EC 6.3.4.21). Genes: Naprt (CORCRI_R13262, A0A851LZN9)
  5-phospho-alpha-D-ribose 1-diphosphate + nicotinate + ATP + H2O = nicotinate beta-D-ribonucleotide + ADP + phosphate + diphosphate [RHEA:36163]

Sub-pathway: deamido-NAD(+) from nicotinate D-ribonucleotide
Step 1 of 1: nicotinate-nucleotide adenylyltransferase (EC 2.7.7.18); nicotinamide-nucleotide adenylyltransferase (EC 2.7.7.1). Genes: Nmnat1 (CORCRI_R10149, A0A851L4P9)
  nicotinate beta-D-ribonucleotide + ATP + H(+) = deamido-NAD(+) + diphosphate [RHEA:22860]
  beta-nicotinamide D-ribonucleotide + ATP + H(+) = diphosphate + NAD(+) [RHEA:21360]

Pathway: NAD(+) biosynthesis (cofactor biosynthesis) in Corythaeola cristata.
